MapMan bin: External stimuli response > pathogen > pattern-triggered immunity (PTI) network > fungal elicitor response > protein kinase (PBL27/RLCK185)
Species: Selaginella moellendorffii
Database: MapMan bin assignment (PLAZA 5.0)
Identifier: 26.9.1.2.3
Parent bin: External stimuli response > pathogen > pattern-triggered immunity (PTI) network > fungal elicitor response

Genes assigned to this bin (2):
- SMO145G0168
- SMO165G0145
